Organism: Xiphophorus couchianus. Proteins placed by automatic annotation (unreviewed entries).

Sub-pathway: acetoacetate from (S)-3-hydroxy-3-methylglutaryl-CoA
Step 1 of 1: hydroxymethylglutaryl-CoA lyase (EC 4.1.3.4). Genes: ENSXCOG00000013205.1 (A0A3B5M087), ENSXCOG00000011887.1 (A0A3B5M7G7)
  (3S)-3-hydroxy-3-methylglutaryl-CoA = acetoacetate + acetyl-CoA [RHEA:24404]

Pathway: (S)-3-hydroxy-3-methylglutaryl-CoA degradation (metabolic intermediate metabolism) in Xiphophorus couchianus.
